Organism: Petunia axillaris
Source: MapMan bin assignment (PLAZA 5.0)

5'-end capping (9):
Peaxi162Scf00570g00714, Peaxi162Scf00398g00615, Peaxi162Scf00141g00135, Peaxi162Scf00141g00107, Peaxi162Scf00003g00373, Peaxi162Scf00212g00617, Peaxi162Scf00688g00358, Peaxi162Scf00003g03744, Peaxi162Scf00666g00008

Messenger ribonucleoparticle (mRNP) export (35):
Peaxi162Scf00015g02711 Peaxi162Scf00017g02716 Peaxi162Scf00025g00089 Peaxi162Scf00050g01910 Peaxi162Scf00066g00115 Peaxi162Scf00069g01334 Peaxi162Scf00073g00720 Peaxi162Scf00097g01810 Peaxi162Scf00102g01844 Peaxi162Scf00128g00550 Peaxi162Scf00134g01911 Peaxi162Scf00146g00111 Peaxi162Scf00186g00168 Peaxi162Scf00186g01612 Peaxi162Scf00220g00411 Peaxi162Scf00232g00531 Peaxi162Scf00252g00221 Peaxi162Scf00305g00056 Peaxi162Scf00329g00939 Peaxi162Scf00406g00131 Peaxi162Scf00407g00521 Peaxi162Scf00450g00419 Peaxi162Scf00494g00088 Peaxi162Scf00535g00046 Peaxi162Scf00548g00225
Peaxi162Scf00577g00213 Peaxi162Scf00592g00111 Peaxi162Scf00597g00826 Peaxi162Scf00615g00312 Peaxi162Scf00643g00323 Peaxi162Scf00658g00631 Peaxi162Scf00689g00329 Peaxi162Scf00709g00003 Peaxi162Scf00937g00119 Peaxi162Scf00984g00118

Organelle machinery (147):
Peaxi162Scf00000g08112, Peaxi162Scf00003g00042, Peaxi162Scf00003g00407, Peaxi162Scf00004g00224, Peaxi162Scf00005g00472, Peaxi162Scf00008g00025, Peaxi162Scf00013g00334, Peaxi162Scf00013g01241, Peaxi162Scf00015g00530, Peaxi162Scf00016g00187, Peaxi162Scf00016g02611, Peaxi162Scf00017g00227, Peaxi162Scf00021g00238, Peaxi162Scf00025g02620, Peaxi162Scf00025g02821, Peaxi162Scf00027g00058, Peaxi162Scf00029g00262, Peaxi162Scf00030g00042, Peaxi162Scf00034g00085, Peaxi162Scf00036g00133, Peaxi162Scf00037g00630, Peaxi162Scf00038g01145, Peaxi162Scf00038g01518, Peaxi162Scf00047g00009, Peaxi162Scf00047g00132,
Peaxi162Scf00047g02240, Peaxi162Scf00057g00228, Peaxi162Scf00065g01123, Peaxi162Scf00069g00185, Peaxi162Scf00069g01835, Peaxi162Scf00071g00129, Peaxi162Scf00076g00413, Peaxi162Scf00078g00144, Peaxi162Scf00086g01321, Peaxi162Scf00089g00051, Peaxi162Scf00089g00151, Peaxi162Scf00089g00522, Peaxi162Scf00089g01127, Peaxi162Scf00092g00003, Peaxi162Scf00095g00103, Peaxi162Scf00103g00024, Peaxi162Scf00114g00017, Peaxi162Scf00123g00068, Peaxi162Scf00129g00828, Peaxi162Scf00129g01334, Peaxi162Scf00130g01210, Peaxi162Scf00139g00032, Peaxi162Scf00139g00112, Peaxi162Scf00152g01429, Peaxi162Scf00152g01436,
Peaxi162Scf00152g01512, Peaxi162Scf00153g01033, Peaxi162Scf00165g00085, Peaxi162Scf00165g01015, Peaxi162Scf00166g00525, Peaxi162Scf00169g00086, Peaxi162Scf00170g00135, Peaxi162Scf00170g01346, Peaxi162Scf00170g10129, Peaxi162Scf00173g00825, Peaxi162Scf00186g00042, Peaxi162Scf00189g00101, Peaxi162Scf00195g00522, Peaxi162Scf00198g00414, Peaxi162Scf00207g00108, Peaxi162Scf00207g00639, Peaxi162Scf00209g00085, Peaxi162Scf00213g00152, Peaxi162Scf00219g00048, Peaxi162Scf00236g00215, Peaxi162Scf00238g00023, Peaxi162Scf00259g00045, Peaxi162Scf00263g00035, Peaxi162Scf00282g00132, Peaxi162Scf00286g01030,
Peaxi162Scf00300g00515, Peaxi162Scf00310g00019, Peaxi162Scf00310g00083, Peaxi162Scf00314g00225, Peaxi162Scf00332g00545, Peaxi162Scf00351g00625, Peaxi162Scf00351g00910, Peaxi162Scf00357g00730, Peaxi162Scf00360g00089, Peaxi162Scf00363g00617, Peaxi162Scf00365g00936, Peaxi162Scf00376g00834, Peaxi162Scf00385g00066, Peaxi162Scf00389g00625, Peaxi162Scf00393g00051, Peaxi162Scf00394g00715, Peaxi162Scf00394g00815, Peaxi162Scf00400g00113, Peaxi162Scf00401g00032, Peaxi162Scf00404g00013, Peaxi162Scf00413g00612, Peaxi162Scf00420g00087, Peaxi162Scf00421g00062, Peaxi162Scf00423g00049, Peaxi162Scf00429g00082,
Peaxi162Scf00437g00051, Peaxi162Scf00476g00615, Peaxi162Scf00488g00813, Peaxi162Scf00536g00312, Peaxi162Scf00540g00514, Peaxi162Scf00548g00537, Peaxi162Scf00563g00316, Peaxi162Scf00582g00611, Peaxi162Scf00592g00011, Peaxi162Scf00592g00463, Peaxi162Scf00643g00011, Peaxi162Scf00650g00016, Peaxi162Scf00676g00022, Peaxi162Scf00681g00013, Peaxi162Scf00681g00025, Peaxi162Scf00681g00223, Peaxi162Scf00683g00048, Peaxi162Scf00695g00042, Peaxi162Scf00699g00520, Peaxi162Scf00700g00436, Peaxi162Scf00740g00226, Peaxi162Scf00745g00038, Peaxi162Scf00765g00014, Peaxi162Scf00781g00011, Peaxi162Scf00786g00442,
Peaxi162Scf00789g00530, Peaxi162Scf00802g00024, Peaxi162Scf00813g00124, Peaxi162Scf00828g00118, Peaxi162Scf00901g00035, Peaxi162Scf00931g00036, Peaxi162Scf00934g00134, Peaxi162Scf00939g00023, Peaxi162Scf00954g00025, Peaxi162Scf00964g00149, Peaxi162Scf00984g00022, Peaxi162Scf00991g00324, Peaxi162Scf01013g00022, Peaxi162Scf01035g00011, Peaxi162Scf01124g10012, Peaxi162Scf01212g00003, Peaxi162Scf01242g00002, Peaxi162Scf01347g00140, Peaxi162Scf01365g00029, Peaxi162Scf01421g00012, Peaxi162Scf01607g00112, Peaxi162Scf01751g00008

Pre-mRNA splicing (188):
Peaxi162Scf00001g00434, Peaxi162Scf00001g00451, Peaxi162Scf00002g00549, Peaxi162Scf00003g04837, Peaxi162Scf00005g04810, Peaxi162Scf00006g00353, Peaxi162Scf00008g04010, Peaxi162Scf00010g00029, Peaxi162Scf00011g01832, Peaxi162Scf00011g01920, Peaxi162Scf00013g00069, Peaxi162Scf00013g01114, Peaxi162Scf00014g01621, Peaxi162Scf00015g00272, Peaxi162Scf00015g02612, Peaxi162Scf00017g01725, Peaxi162Scf00017g03129, Peaxi162Scf00020g00025, Peaxi162Scf00020g01713, Peaxi162Scf00021g00624, Peaxi162Scf00021g02522, Peaxi162Scf00023g01212, Peaxi162Scf00025g02218, Peaxi162Scf00036g01621, Peaxi162Scf00037g00134,
Peaxi162Scf00037g01217, Peaxi162Scf00037g01326, Peaxi162Scf00037g01329, Peaxi162Scf00038g00822, Peaxi162Scf00038g00823, Peaxi162Scf00038g01448, Peaxi162Scf00038g02026, Peaxi162Scf00042g00232, Peaxi162Scf00042g02315, Peaxi162Scf00043g02923, Peaxi162Scf00045g01452, Peaxi162Scf00047g00038, Peaxi162Scf00047g01222, Peaxi162Scf00056g00015, Peaxi162Scf00060g00511, Peaxi162Scf00064g01426, Peaxi162Scf00071g01413, Peaxi162Scf00073g00720, Peaxi162Scf00074g01217, Peaxi162Scf00075g00021, Peaxi162Scf00087g02112, Peaxi162Scf00089g00028, Peaxi162Scf00089g00635, Peaxi162Scf00089g01436, Peaxi162Scf00102g00927,
Peaxi162Scf00105g01417, Peaxi162Scf00108g00410, Peaxi162Scf00110g01922, Peaxi162Scf00117g01315, Peaxi162Scf00119g00023, Peaxi162Scf00122g00811, Peaxi162Scf00128g01138, Peaxi162Scf00129g00018, Peaxi162Scf00130g00929, Peaxi162Scf00130g01131, Peaxi162Scf00132g00526, Peaxi162Scf00134g00137, Peaxi162Scf00135g00313, Peaxi162Scf00145g00117, Peaxi162Scf00152g00644, Peaxi162Scf00153g00138, Peaxi162Scf00153g01716, Peaxi162Scf00160g00134, Peaxi162Scf00160g00719, Peaxi162Scf00167g00074, Peaxi162Scf00169g00225, Peaxi162Scf00171g00327, Peaxi162Scf00173g00010, Peaxi162Scf00175g00336, Peaxi162Scf00177g00115,
Peaxi162Scf00177g00220, Peaxi162Scf00177g10117, Peaxi162Scf00199g00923, Peaxi162Scf00200g01315, Peaxi162Scf00201g00132, Peaxi162Scf00207g01428, Peaxi162Scf00213g00074, Peaxi162Scf00227g00611, Peaxi162Scf00238g00082, Peaxi162Scf00241g00113, Peaxi162Scf00254g00422, Peaxi162Scf00263g00129, Peaxi162Scf00271g00086, Peaxi162Scf00286g00334, Peaxi162Scf00288g00118, Peaxi162Scf00290g00013, Peaxi162Scf00300g00842, Peaxi162Scf00301g00128, Peaxi162Scf00304g00074, Peaxi162Scf00304g00075, Peaxi162Scf00309g00333, Peaxi162Scf00314g00830, Peaxi162Scf00319g00915, Peaxi162Scf00321g00017, Peaxi162Scf00329g00515,
Peaxi162Scf00331g00003, Peaxi162Scf00332g00128, Peaxi162Scf00338g00218, Peaxi162Scf00345g00030, Peaxi162Scf00347g00413, Peaxi162Scf00353g00751, Peaxi162Scf00357g00431, Peaxi162Scf00362g01188, Peaxi162Scf00372g00054, Peaxi162Scf00378g00612, Peaxi162Scf00379g00110, Peaxi162Scf00382g00219, Peaxi162Scf00390g00531, Peaxi162Scf00391g00213, Peaxi162Scf00399g00073, Peaxi162Scf00399g00922, Peaxi162Scf00407g00631, Peaxi162Scf00420g00339, Peaxi162Scf00424g00027, Peaxi162Scf00428g00711, Peaxi162Scf00429g00211, Peaxi162Scf00439g01010, Peaxi162Scf00445g00102, Peaxi162Scf00453g00029, Peaxi162Scf00463g00214,
Peaxi162Scf00463g00215, Peaxi162Scf00483g00211, Peaxi162Scf00498g00117, Peaxi162Scf00515g00026, Peaxi162Scf00515g00224, Peaxi162Scf00515g00430, Peaxi162Scf00519g00617, Peaxi162Scf00526g00052, Peaxi162Scf00527g00063, Peaxi162Scf00535g00054, Peaxi162Scf00535g00058, Peaxi162Scf00542g00514, Peaxi162Scf00550g00530, Peaxi162Scf00557g00719, Peaxi162Scf00570g00116, Peaxi162Scf00570g00713, Peaxi162Scf00575g00622, Peaxi162Scf00583g00530, Peaxi162Scf00597g00058, Peaxi162Scf00610g00120, Peaxi162Scf00618g00220, Peaxi162Scf00618g00536, Peaxi162Scf00643g00323, Peaxi162Scf00643g00641, Peaxi162Scf00648g00013,
Peaxi162Scf00665g00023, Peaxi162Scf00670g00348, Peaxi162Scf00673g00126, Peaxi162Scf00673g00449, Peaxi162Scf00681g00116, Peaxi162Scf00681g00334, Peaxi162Scf00683g10026, Peaxi162Scf00688g00227, Peaxi162Scf00688g00229, Peaxi162Scf00738g00220, Peaxi162Scf00740g00329, Peaxi162Scf00742g00213, Peaxi162Scf00751g00215, Peaxi162Scf00757g00113, Peaxi162Scf00759g00212, Peaxi162Scf00767g00011, Peaxi162Scf00770g00115, Peaxi162Scf00783g00331, Peaxi162Scf00789g00529, Peaxi162Scf00855g00232, Peaxi162Scf00883g00035, Peaxi162Scf00904g00127, Peaxi162Scf00928g00141, Peaxi162Scf00936g00218, Peaxi162Scf00975g00130,
Peaxi162Scf00980g00016, Peaxi162Scf01012g00015, Peaxi162Scf01021g00126, Peaxi162Scf01026g00001, Peaxi162Scf01070g10014, Peaxi162Scf01086g00013, Peaxi162Scf01163g00119, Peaxi162Scf01164g00006, Peaxi162Scf01184g10017, Peaxi162Scf01364g00015, Peaxi162Scf01838g00019, Peaxi162Scf02676g00004, Peaxi162Scf22083g00001

3'-end (43):
Peaxi162Scf00003g01938, Peaxi162Scf01060g00145, Peaxi162Scf01003g00012, Peaxi162Scf00345g00811, Peaxi162Scf00449g00321, Peaxi162Scf01464g00030, Peaxi162Scf00073g01825, Peaxi162Scf00341g00714, Peaxi162Scf00228g00621, Peaxi162Scf00076g00915, Peaxi162Scf01164g00123, Peaxi162Scf00433g00028, Peaxi162Scf00516g00328, Peaxi162Scf00015g01034, Peaxi162Scf00494g00412, Peaxi162Scf00699g00521, Peaxi162Scf00128g00625, Peaxi162Scf01223g00014, Peaxi162Scf00626g00615, Peaxi162Scf00141g01224, Peaxi162Scf00171g00918, Peaxi162Scf00132g01411, Peaxi162Scf00337g00816, Peaxi162Scf00415g00043, Peaxi162Scf00177g00919,
Peaxi162Scf00089g01727, Peaxi162Scf00028g00419, Peaxi162Scf01160g00149, Peaxi162Scf00064g00099, Peaxi162Scf00192g01018, Peaxi162Scf00634g00318, Peaxi162Scf00155g00068, Peaxi162Scf00626g00616, Peaxi162Scf00003g03948, Peaxi162Scf01662g00119, Peaxi162Scf00347g00821, Peaxi162Scf00110g02025, Peaxi162Scf00207g01241, Peaxi162Scf00076g00063, Peaxi162Scf00444g00532, Peaxi162Scf00108g00034, Peaxi162Scf00295g01128, Peaxi162Scf00205g01218

Surveillance (57):
Peaxi162Scf00003g04619, Peaxi162Scf00004g03312, Peaxi162Scf00006g00148, Peaxi162Scf00006g00717, Peaxi162Scf00006g03312, Peaxi162Scf00007g00832, Peaxi162Scf00008g02025, Peaxi162Scf00011g01833, Peaxi162Scf00027g02615, Peaxi162Scf00040g03136, Peaxi162Scf00047g02340, Peaxi162Scf00051g00722, Peaxi162Scf00056g00315, Peaxi162Scf00065g01518, Peaxi162Scf00066g00427, Peaxi162Scf00076g00918, Peaxi162Scf00077g00146, Peaxi162Scf00078g00928, Peaxi162Scf00091g00717, Peaxi162Scf00129g01535, Peaxi162Scf00139g01315, Peaxi162Scf00189g00018, Peaxi162Scf00195g00833, Peaxi162Scf00208g00068, Peaxi162Scf00216g00141,
Peaxi162Scf00224g00073, Peaxi162Scf00227g00213, Peaxi162Scf00232g00036, Peaxi162Scf00258g00923, Peaxi162Scf00301g01111, Peaxi162Scf00345g01029, Peaxi162Scf00354g00222, Peaxi162Scf00355g00111, Peaxi162Scf00377g00038, Peaxi162Scf00385g01220, Peaxi162Scf00389g00212, Peaxi162Scf00411g00719, Peaxi162Scf00419g00024, Peaxi162Scf00479g00121, Peaxi162Scf00498g00525, Peaxi162Scf00634g00037, Peaxi162Scf00683g00036, Peaxi162Scf00689g00228, Peaxi162Scf00715g00010, Peaxi162Scf00755g00011, Peaxi162Scf00833g00532, Peaxi162Scf00842g00018, Peaxi162Scf00858g00217, Peaxi162Scf00905g00018, Peaxi162Scf00941g00114,
Peaxi162Scf00954g00227, Peaxi162Scf00973g00315, Peaxi162Scf00986g00114, Peaxi162Scf01012g00123, Peaxi162Scf01156g00315, Peaxi162Scf01175g00019, Peaxi162Scf01192g00028

Modification (102):
Peaxi162Scf00011g01221, Peaxi162Scf00174g01119, Peaxi162Scf00336g00045, Peaxi162Scf00166g00641, Peaxi162Scf01194g00132, Peaxi162Scf02151g00011, Peaxi162Scf01242g00036, Peaxi162Scf00078g01133, Peaxi162Scf00532g00051, Peaxi162Scf00023g00251, Peaxi162Scf00827g00517, Peaxi162Scf00161g00018, Peaxi162Scf00549g00221, Peaxi162Scf00783g00338, Peaxi162Scf00108g00912, Peaxi162Scf00222g00321, Peaxi162Scf01075g00113, Peaxi162Scf00420g00560, Peaxi162Scf00041g00179, Peaxi162Scf00783g00122, Peaxi162Scf00270g00915, Peaxi162Scf00740g00131, Peaxi162Scf00174g00717, Peaxi162Scf00226g00219, Peaxi162Scf00941g00312,
Peaxi162Scf00959g00124, Peaxi162Scf00000g00783, Peaxi162Scf00222g00322, Peaxi162Scf00004g03918, Peaxi162Scf00301g00417, Peaxi162Scf01298g00002, Peaxi162Scf00113g00085, Peaxi162Scf00516g00214, Peaxi162Scf00106g01318, Peaxi162Scf00108g01317, Peaxi162Scf00413g00053, Peaxi162Scf00023g00239, Peaxi162Scf01619g00009, Peaxi162Scf00362g11100, Peaxi162Scf00235g00521, Peaxi162Scf00282g00136, Peaxi162Scf00095g10135, Peaxi162Scf00083g00623, Peaxi162Scf00474g00212, Peaxi162Scf00919g00047, Peaxi162Scf00141g00514, Peaxi162Scf00803g00534, Peaxi162Scf00006g00159, Peaxi162Scf00106g01118, Peaxi162Scf00200g00072,
Peaxi162Scf00756g00436, Peaxi162Scf00365g00413, Peaxi162Scf00270g00828, Peaxi162Scf00560g00619, Peaxi162Scf01972g00023, Peaxi162Scf03028g00013, Peaxi162Scf00315g00073, Peaxi162Scf00438g00629, Peaxi162Scf00953g00417, Peaxi162Scf00174g01413, Peaxi162Scf00191g01322, Peaxi162Scf01038g00134, Peaxi162Scf00149g00014, Peaxi162Scf00044g00112, Peaxi162Scf00076g01054, Peaxi162Scf00858g00214, Peaxi162Scf00391g00732, Peaxi162Scf00200g00710, Peaxi162Scf00222g00314, Peaxi162Scf00129g01651, Peaxi162Scf00222g00034, Peaxi162Scf00171g00133, Peaxi162Scf00166g00633, Peaxi162Scf00457g00004, Peaxi162Scf00038g01742,
Peaxi162Scf00618g00022, Peaxi162Scf00381g00061, Peaxi162Scf00457g00010, Peaxi162Scf00164g00315, Peaxi162Scf00016g02336, Peaxi162Scf00572g00217, Peaxi162Scf00141g00133, Peaxi162Scf00166g00210, Peaxi162Scf00457g00003, Peaxi162Scf00070g00315, Peaxi162Scf00746g00027, Peaxi162Scf00203g01110, Peaxi162Scf00126g01316, Peaxi162Scf00322g01111, Peaxi162Scf00673g00027, Peaxi162Scf00018g00238, Peaxi162Scf00023g00259, Peaxi162Scf00451g00821, Peaxi162Scf00003g03739, Peaxi162Scf00011g00427, Peaxi162Scf00129g01325, Peaxi162Scf00089g01529, Peaxi162Scf00038g01234, Peaxi162Scf00452g00333, Peaxi162Scf00354g00225,
Peaxi162Scf00039g00141, Peaxi162Scf00021g00237

Ribonuclease activities (23):
Peaxi162Scf00004g00117, Peaxi162Scf00005g04511, Peaxi162Scf00006g01310, Peaxi162Scf00009g00310, Peaxi162Scf00014g00082, Peaxi162Scf00015g00241, Peaxi162Scf00034g00317, Peaxi162Scf00038g02639, Peaxi162Scf00047g01031, Peaxi162Scf00107g00211, Peaxi162Scf00119g00828, Peaxi162Scf00152g01231, Peaxi162Scf00192g00016, Peaxi162Scf00192g01619, Peaxi162Scf00231g00333, Peaxi162Scf00289g00118, Peaxi162Scf00309g00082, Peaxi162Scf00517g00043, Peaxi162Scf00755g00012, Peaxi162Scf00772g00038, Peaxi162Scf00772g00067, Peaxi162Scf00860g00017, Peaxi162Scf01604g00016

Chaperone activities (10):
Peaxi162Scf00042g00273, Peaxi162Scf00145g00811, Peaxi162Scf00253g00327, Peaxi162Scf00328g00105, Peaxi162Scf00362g00091, Peaxi162Scf00523g00112, Peaxi162Scf00635g00033, Peaxi162Scf00635g00039, Peaxi162Scf00635g00047, Peaxi162Scf00635g00057

MRNA sequestration (35):
Peaxi162Scf00003g01629, Peaxi162Scf00003g10415, Peaxi162Scf00016g01744, Peaxi162Scf00038g01947, Peaxi162Scf00068g02114, Peaxi162Scf00079g01415, Peaxi162Scf00162g00213, Peaxi162Scf00167g00091, Peaxi162Scf00175g00034, Peaxi162Scf00175g00330, Peaxi162Scf00203g01318, Peaxi162Scf00207g01530, Peaxi162Scf00314g00724, Peaxi162Scf00354g00084, Peaxi162Scf00372g01012, Peaxi162Scf00398g00005, Peaxi162Scf00517g00032, Peaxi162Scf00533g00077, Peaxi162Scf00540g00026, Peaxi162Scf00566g00218, Peaxi162Scf00595g00310, Peaxi162Scf00650g00002, Peaxi162Scf00835g00334, Peaxi162Scf00840g00021, Peaxi162Scf00845g00031,
Peaxi162Scf00928g00136, Peaxi162Scf00929g00412, Peaxi162Scf00944g00017, Peaxi162Scf00953g00002, Peaxi162Scf00957g00037, Peaxi162Scf00964g00153, Peaxi162Scf00991g00210, Peaxi162Scf01044g00228, Peaxi162Scf01312g00036, Peaxi162Scf01398g00012

MRNA silencing (27):
Peaxi162Scf00016g01634, Peaxi162Scf00017g03036, Peaxi162Scf00032g02417, Peaxi162Scf00038g01322, Peaxi162Scf00061g03010, Peaxi162Scf00073g01420, Peaxi162Scf00110g00117, Peaxi162Scf00146g00514, Peaxi162Scf00171g00430, Peaxi162Scf00225g00421, Peaxi162Scf00316g00027, Peaxi162Scf00342g00121, Peaxi162Scf00347g00328, Peaxi162Scf00454g00226, Peaxi162Scf00472g00008, Peaxi162Scf00526g00069, Peaxi162Scf00638g00013, Peaxi162Scf00643g00657, Peaxi162Scf00658g00422, Peaxi162Scf00670g00215, Peaxi162Scf00715g00116, Peaxi162Scf00715g00117, Peaxi162Scf00888g00116, Peaxi162Scf00984g00255, Peaxi162Scf00988g00323,
Peaxi162Scf00993g00331, Peaxi162Scf02095g00010

MapMan bin: RNA processing
Identifier: 16
Child terms with annotated genes: RNA processing > RNA 5'-end capping (9); RNA processing > messenger ribonucleoparticle (mRNP) export (35); RNA processing > organelle machinery (147); RNA processing > pre-mRNA splicing (188); RNA processing > RNA 3'-end processing (43); RNA processing > RNA surveillance (57); RNA processing > RNA modification (102); RNA processing > ribonuclease activities (23); RNA processing > RNA chaperone activities (10); RNA processing > mRNA sequestration (35); RNA processing > mRNA silencing (27)
